Cell cycle organisation > organellar DNA replication
Amborella trichopoda, MapMan bin assignment (PLAZA 5.0)

Identifier: 13.5
Parent bin: Cell cycle organisation
Child terms with annotated genes: Cell cycle organisation > organellar DNA replication > DNA polymerase (POP) (1); Cell cycle organisation > organellar DNA replication > DNA primase and helicase (TWINKLE) (1); Cell cycle organisation > organellar DNA replication > DNA gyrase complex (2); Cell cycle organisation > organellar DNA replication > type-Ia DNA topoisomerase (1); Cell cycle organisation > organellar DNA replication > single-stranded DNA (ssDNA) maintenance (5); Cell cycle organisation > organellar DNA replication > RNA primer removal (2); Cell cycle organisation > organellar DNA replication > DNA recombination (5); Cell cycle organisation > organellar DNA replication > genome stability maintenance (6)

Cell cycle organisation > organellar DNA replication > DNA polymerase (POP) (1):
- ATR0752G224

Cell cycle organisation > organellar DNA replication > DNA primase and helicase (TWINKLE) (1):
- ATR0763G210

Cell cycle organisation > organellar DNA replication > DNA gyrase complex (2):
ATR0068G093, ATR0759G018

Cell cycle organisation > organellar DNA replication > type-Ia DNA topoisomerase (1):
- ATR0691G178

Cell cycle organisation > organellar DNA replication > single-stranded DNA (ssDNA) maintenance (5):
ATR0580G332, ATR0665G417, ATR0743G103, ATR0767G196, ATR0787G175

Cell cycle organisation > organellar DNA replication > RNA primer removal (2):
- ATR0743G039
- ATR1134G043

Cell cycle organisation > organellar DNA replication > DNA recombination (5):
ATR0001G008 ATR0307G004 ATR0582G250 ATR1089G056 ATR1089G066

Cell cycle organisation > organellar DNA replication > genome stability maintenance (6):
- ATR0582G297
- ATR0598G134
- ATR0705G162
- ATR0751G181
- ATR0787G210
- ATR1098G038
